Glycolysis / Gluconeogenesis - Candidatus Brocadia pituitae
KEGG pathway bpit00010
Organism: Candidatus Brocadia pituitae (Prokaryotes > Bacteria > Planctomycetota > Brocadia)
Projected from a reference pathway through KEGG orthologs, so not all of it need apply to this organism.
Class: Metabolism > Carbohydrate metabolism

Glycolysis is the process of converting glucose into pyruvate and generating small amounts of ATP (energy) and NADH (reducing power). It is a central pathway that produces important precursor metabolites: six-carbon compounds of glucose-6P and fructose-6P and three-carbon compounds of glycerone-P, glyceraldehyde-3P, glycerate-3P, phosphoenolpyruvate, and pyruvate. Acetyl-CoA, another important precursor metabolite, is produced by oxidative decarboxylation of pyruvate. When the enzyme genes of this pathway are examined in completely sequenced genomes, the reaction steps of three-carbon compounds from glycerone-P to pyruvate form a conserved core module, which is found in almost all organisms and which sometimes contains operon structures in bacterial genomes. Gluconeogenesis is a synthesis pathway of glucose from noncarbohydrate precursors. It is essentially a reversal of glycolysis with minor variations of alternative paths.

## Glycolysis (Embden-Meyerhof pathway), glucose => pyruvate (module M00001, complete in this genome)
Step 1: alpha-D-Glucose => alpha-D-Glucose 6-phosphate. ATP + alpha-D-Glucose <=> ADP + alpha-D-Glucose 6-phosphate (R01786, EC 2.7.1.2). Catalysed by glucokinase: BPIT_30280.
Step 2: alpha-D-Glucose 6-phosphate <=> D-Fructose 6-phosphate (R13199, EC 5.3.1.9). Catalysed by glucose-6-phosphate isomerase: BPIT_01070; transaldolase / glucose-6-phosphate isomerase: BPIT_02900.
Step 3: D-Fructose 6-phosphate => D-Fructose 1,6-bisphosphate. ATP + D-Fructose 6-phosphate <=> ADP + D-Fructose 1,6-bisphosphate (R00756, EC 2.7.1.11). Catalysed by ATP-dependent phosphofructokinase / diphosphate-dependent phosphofructokinase: BPIT_26740.
Step 4: D-Fructose 1,6-bisphosphate <=> Glycerone phosphate + D-Glyceraldehyde 3-phosphate (R01068, EC 4.1.2.13). Catalysed by fructose-bisphosphate aldolase, class II: BPIT_01060, BPIT_14910.
Step 5: Glycerone phosphate <=> D-Glyceraldehyde 3-phosphate. D-Glyceraldehyde 3-phosphate <=> Glycerone phosphate (R01015, EC 5.3.1.1). Catalysed by triosephosphate isomerase (TIM): BPIT_23060.
Step 6: D-Glyceraldehyde 3-phosphate <=> 3-Phospho-D-glyceroyl phosphate. D-Glyceraldehyde 3-phosphate + Orthophosphate + NAD+ <=> 3-Phospho-D-glyceroyl phosphate + NADH + H+ (R01061, EC 1.2.1.12). Catalysed by glyceraldehyde 3-phosphate dehydrogenase (phosphorylating): BPIT_14760.
Step 7: 3-Phospho-D-glyceroyl phosphate <=> 3-Phospho-D-glycerate. ATP + 3-Phospho-D-glycerate <=> ADP + 3-Phospho-D-glyceroyl phosphate (R01512, EC 2.7.2.3). Catalysed by phosphoglycerate kinase: BPIT_14770.
Step 8: 3-Phospho-D-glycerate <=> 2-Phospho-D-glycerate. 2-Phospho-D-glycerate <=> 3-Phospho-D-glycerate (R01518, EC 5.4.2.11, 5.4.2.12). Catalysed by 2,3-bisphosphoglycerate-dependent phosphoglycerate mutase: BPIT_04560; 2,3-bisphosphoglycerate-independent phosphoglycerate mutase: BPIT_32810.
Step 9: 2-Phospho-D-glycerate <=> Phosphoenolpyruvate. 2-Phospho-D-glycerate <=> Phosphoenolpyruvate + H2O (R00658, EC 4.2.1.11). Catalysed by enolase 1/2/3: BPIT_09780.
Step 10: Phosphoenolpyruvate => Pyruvate. ATP + Pyruvate <=> ADP + Phosphoenolpyruvate (R00200, EC 2.7.1.40). Catalysed by pyruvate kinase: BPIT_00970.

## Gluconeogenesis, oxaloacetate => fructose-6P (module M00003, complete in this genome)
Step 1: Oxaloacetate => Phosphoenolpyruvate. ATP + Oxaloacetate <=> ADP + Phosphoenolpyruvate + CO2 (R00341, EC 4.1.1.49). Catalysed by phosphoenolpyruvate carboxykinase (ATP): BPIT_09950.
Step 2: Phosphoenolpyruvate <=> 2-Phospho-D-glycerate. Reaction R00658 (BPIT_09780), as in step 9 of module M00001.
Step 3: 2-Phospho-D-glycerate <=> 3-Phospho-D-glycerate. Reaction R01518 (BPIT_04560, BPIT_32810), as in step 8 of module M00001.
Step 4: 3-Phospho-D-glycerate <=> 3-Phospho-D-glyceroyl phosphate. Reaction R01512 (BPIT_14770), as in step 7 of module M00001.
Step 5: 3-Phospho-D-glyceroyl phosphate <=> D-Glyceraldehyde 3-phosphate. Reaction R01061 (BPIT_14760), as in step 6 of module M00001.
Step 6: D-Glyceraldehyde 3-phosphate <=> Glycerone phosphate. Reaction R01015 (BPIT_23060), as in step 5 of module M00001.
Step 7: Glycerone phosphate + D-Glyceraldehyde 3-phosphate <=> D-Fructose 1,6-bisphosphate. Reaction R01068 (BPIT_01060, BPIT_14910), as in step 4 of module M00001.
Step 8: D-Fructose 1,6-bisphosphate => D-Fructose 6-phosphate. D-Fructose 1,6-bisphosphate + H2O <=> D-Fructose 6-phosphate + Orthophosphate (R00762, EC 3.1.3.11). Catalysed by fructose-1,6-bisphosphatase I: BPIT_14920.

## Pyruvate oxidation, pyruvate => acetyl-CoA (module M00307, complete in this genome)
Step 1: Pyruvate + Thiamin diphosphate => 2-(alpha-Hydroxyethyl)thiamine diphosphate. Pyruvate + Thiamin diphosphate <=> 2-(alpha-Hydroxyethyl)thiamine diphosphate + CO2 (R00014, EC 1.2.4.1). Catalysed by pyruvate dehydrogenase E1 component subunit beta: BPIT_11790.
Step 2: 2-(alpha-Hydroxyethyl)thiamine diphosphate + Enzyme N6-(lipoyl)lysine <=> [Dihydrolipoyllysine-residue acetyltransferase] S-acetyldihydrolipoyllysine + Thiamin diphosphate (R03270, EC 1.2.4.1). Catalysed by pyruvate dehydrogenase E1 component subunit beta: BPIT_11790.
Step 3: [Dihydrolipoyllysine-residue acetyltransferase] S-acetyldihydrolipoyllysine <=> Acetyl-CoA + Enzyme N6-(dihydrolipoyl)lysine. Reaction R02569. No gene is listed for this step.
  Alternative to steps 1-3: Pyruvate => Acetyl-CoA. Pyruvate + CoA + NAD+ <=> Acetyl-CoA + CO2 + NADH + H+ (R00209, EC 1.2.1.104). Catalysed by pyruvate dehydrogenase E1 component subunit beta: BPIT_11790; dihydrolipoyl dehydrogenase: BPIT_18890. Alternatively: 2 Reduced ferredoxin + Acetyl-CoA + CO2 + 2 H+ <=> 2 Oxidized ferredoxin + Pyruvate + CoA (R01196, EC 1.2.7.1, 1.2.7.11). Catalysed by 2-oxoglutarate/2-oxoacid ferredoxin oxidoreductase subunit alpha: BPIT_02530, BPIT_26230, BPIT_31240; 2-oxoglutarate/2-oxoacid ferredoxin oxidoreductase subunit beta: BPIT_02520, BPIT_26220, BPIT_31230; pyruvate-ferredoxin/flavodoxin oxidoreductase: BPIT_27800. Alternatively: Pyruvate + CoA + Oxidized flavodoxin <=> Acetyl-CoA + CO2 + Reduced flavodoxin (R10866, EC 1.2.8.1). Catalysed by pyruvate-ferredoxin/flavodoxin oxidoreductase: BPIT_27800.
Step 4: Enzyme N6-(dihydrolipoyl)lysine <=> Enzyme N6-(lipoyl)lysine. Enzyme N6-(dihydrolipoyl)lysine + NAD+ <=> Enzyme N6-(lipoyl)lysine + NADH + H+ (R07618, EC 1.8.1.4). Catalysed by dihydrolipoyl dehydrogenase: BPIT_18890.

## Further reactions
  beta-D-Glucose => beta-D-Glucose 6-phosphate. ATP + beta-D-Glucose <=> ADP + beta-D-Glucose 6-phosphate (R01600, EC 2.7.1.2). Catalysed by glucokinase: BPIT_30280.
  alpha-D-Glucose 6-phosphate <=> beta-D-Glucose 6-phosphate (R02739, EC 5.3.1.9). Catalysed by glucose-6-phosphate isomerase: BPIT_01070; transaldolase / glucose-6-phosphate isomerase: BPIT_02900.
  alpha-D-Glucose 6-phosphate <=> beta-D-Fructose 6-phosphate (R02740, EC 5.3.1.9). Catalysed by glucose-6-phosphate isomerase: BPIT_01070; transaldolase / glucose-6-phosphate isomerase: BPIT_02900.
  D-Fructose 6-phosphate <=> D-Fructose 1,6-bisphosphate. Diphosphate + D-Fructose 6-phosphate <=> Orthophosphate + D-Fructose 1,6-bisphosphate (R00764, EC 2.7.1.90). Catalysed by ATP-dependent phosphofructokinase / diphosphate-dependent phosphofructokinase: BPIT_26740.
  Pyruvate <=> Phosphoenolpyruvate. ATP + Pyruvate + Orthophosphate <=> AMP + Phosphoenolpyruvate + Diphosphate (R00206, EC 2.7.9.1). Catalysed by pyruvate, orthophosphate dikinase: BPIT_08310.
  Acetyl-CoA => Acetate. ATP + Acetate + CoA <=> ADP + Acetyl-CoA + Orthophosphate (R00229, EC 6.2.1.13). Catalysed by acetate---CoA ligase (ADP-forming) subunit alpha: BPIT_03270; acetate---CoA ligase (ADP-forming) subunit beta: BPIT_18510; acetate---CoA ligase (ADP-forming): BPIT_34270.
  Acetate => Acetyl-CoA. ATP + Acetate + CoA <=> AMP + Diphosphate + Acetyl-CoA (R00235, EC 6.2.1.1). Catalysed by acetyl-CoA synthetase: BPIT_18730.
  Acetaldehyde <=> Acetate. Acetaldehyde + NAD+ + H2O <=> Acetate + NADH + H+ (R00710, EC 1.2.1.3). Catalysed by aldehyde dehydrogenase (NAD+): BPIT_19370.
  Acetaldehyde <=> Acetate. Acetaldehyde + NADP+ + H2O <=> Acetate + NADPH + H+ (R00711, EC 1.2.1.-). Catalysed by aldehyde dehydrogenase: BPIT_26180.

## Compounds on the reference map, across all species
Pyruvate; Acetyl-CoA; D-Glucose; Acetate; Oxaloacetate; Thiamin diphosphate; Phosphoenolpyruvate; Acetaldehyde; D-Fructose 6-phosphate; D-Glucose 1-phosphate; Glycerone phosphate; D-Glyceraldehyde 3-phosphate; (S)-Lactate; 3-Phospho-D-glycerate; beta-D-Glucose; 3-Phospho-D-glyceroyl phosphate; alpha-D-Glucose; D-Fructose 1,6-bisphosphate; Ethanol; 2-Phospho-D-glycerate; alpha-D-Glucose 6-phosphate; 2,3-Bisphospho-D-glycerate; beta-D-Glucose 6-phosphate; Salicin; 2-(alpha-Hydroxyethyl)thiamine diphosphate; Arbutin; Arbutin 6-phosphate; Salicin 6-phosphate; Enzyme N6-(lipoyl)lysine; Enzyme N6-(dihydrolipoyl)lysine; [Dihydrolipoyllysine-residue acetyltransferase] S-acetyldihydrolipoyllysine

## Modules complete in this genome
  Glycolysis, core module involving three-carbon compounds (M00002)
  Gluconeogenesis, oxaloacetate => fructose-6P (M00003)
  Glycolysis (Embden-Meyerhof pathway), glucose => pyruvate (M00001)
  Pyruvate oxidation, pyruvate => acetyl-CoA (M00307)

## Related pathways
  Citrate cycle (TCA cycle); Pentose phosphate pathway; Starch and sucrose metabolism; Pyruvate metabolism; Propanoate metabolism; Carbon fixation by Calvin cycle
